Lipopolysaccharide biosynthesis - Prevotella heparinolytica
KEGG pathway bhf00540
Organism: Prevotella heparinolytica (Prokaryotes > Bacteria > Bacteroidota > Bacteroides)
Derived from the reference map by orthology, which does not show that the pathway is active here.
Class: Metabolism > Glycan biosynthesis and metabolism

KDO2-lipid A biosynthesis, Raetz pathway, LpxL-LpxM type (module M00060, partly present):
1) UDP-N-acetyl-alpha-D-glucosamine => UDP-3-O-(3-hydroxytetradecanoyl)-N-acetylglucosamine. (3R)-3-Hydroxytetradecanoyl-[acyl-carrier protein] + UDP-N-acetyl-alpha-D-glucosamine <=> Acyl-carrier protein + UDP-3-O-(3-hydroxytetradecanoyl)-N-acetylglucosamine (R04567, EC 2.3.1.129). Catalysed by UDP-N-acetylglucosamine acyltransferase: C3V43_11870.
2) UDP-3-O-(3-hydroxytetradecanoyl)-N-acetylglucosamine => UDP-3-O-(3-hydroxytetradecanoyl)-D-glucosamine. UDP-3-O-(3-hydroxytetradecanoyl)-N-acetylglucosamine + H2O <=> UDP-3-O-(3-hydroxytetradecanoyl)-D-glucosamine + Acetate (R04587, EC 3.5.1.108). Catalysed by UDP-3-O-[3-hydroxymyristoyl] N-acetylglucosamine deacetylase / 3-hydroxyacyl-[acyl-carrier-protein] dehydratase: C3V43_11875.
3) UDP-3-O-(3-hydroxytetradecanoyl)-D-glucosamine => UDP-2,3-bis(3-hydroxytetradecanoyl)glucosamine. UDP-3-O-(3-hydroxytetradecanoyl)-D-glucosamine + (3R)-3-Hydroxytetradecanoyl-[acyl-carrier protein] <=> UDP-2,3-bis(3-hydroxytetradecanoyl)glucosamine + Acyl-carrier protein (R04550, EC 2.3.1.191). Catalysed by UDP-3-O-[3-hydroxymyristoyl] glucosamine N-acyltransferase: lpxD (C3V43_11880).
4) UDP-2,3-bis(3-hydroxytetradecanoyl)glucosamine => Lipid X. UDP-2,3-bis(3-hydroxytetradecanoyl)glucosamine + H2O <=> UMP + Lipid X (R04549, EC 3.6.1.54). Catalysed by UDP-2,3-diacylglucosamine hydrolase: C3V43_11025.
5) UDP-2,3-bis(3-hydroxytetradecanoyl)glucosamine + Lipid X => Lipid A disaccharide. UDP-2,3-bis(3-hydroxytetradecanoyl)glucosamine + Lipid X <=> UDP + Lipid A disaccharide (R04606, EC 2.4.1.182). Catalysed by lipid-A-disaccharide synthase: lpxB (C3V43_00530).
6) Lipid A disaccharide => 2,3,2'3'-Tetrakis(3-hydroxytetradecanoyl)-D-glucosaminyl-1,6-beta-D-glucosamine 1,4'-bisphosphate. ATP + Lipid A disaccharide <=> ADP + 2,3,2'3'-Tetrakis(3-hydroxytetradecanoyl)-D-glucosaminyl-1,6-beta-D-glucosamine 1,4'-bisphosphate (R04657, EC 2.7.1.130). Catalysed by tetraacyldisaccharide 4'-kinase: lpxK (C3V43_14185).
7) 2,3,2'3'-Tetrakis(3-hydroxytetradecanoyl)-D-glucosaminyl-1,6-beta-D-glucosamine 1,4'-bisphosphate => 3-Deoxy-D-manno-octulosonyl-lipid IV(A). 2,3,2'3'-Tetrakis(3-hydroxytetradecanoyl)-D-glucosaminyl-1,6-beta-D-glucosamine 1,4'-bisphosphate + CMP-3-deoxy-D-manno-octulosonate <=> 3-Deoxy-D-manno-octulosonyl-lipid IV(A) + CMP (R04658, EC 2.4.99.12). Catalysed by 3-deoxy-D-manno-octulosonic-acid transferase: C3V43_06495.
8) 3-Deoxy-D-manno-octulosonyl-lipid IV(A) => KDO2-lipid IVA. 3-Deoxy-D-manno-octulosonyl-lipid IV(A) + CMP-3-deoxy-D-manno-octulosonate <=> KDO2-lipid IVA + CMP (R05074, EC 2.4.99.13). Catalysed by 3-deoxy-D-manno-octulosonic-acid transferase: C3V43_06495.
9) KDO2-lipid IVA => Lauroyl-KDO2-lipid IV(A). Dodecanoyl-[acyl-carrier protein] + KDO2-lipid IVA <=> Lauroyl-KDO2-lipid IV(A) + Acyl-carrier protein (R05146, EC 2.3.1.241). Catalysed by Kdo2-lipid IVA lauroyltransferase/acyltransferase: C3V43_00200.
10) Lauroyl-KDO2-lipid IV(A) => KDO2-lipid A. Reaction R05075. No gene is listed for this step.

Further reactions:
* D-Arabinose 5-phosphate => 3-Deoxy-D-manno-octulosonate 8-phosphate. 3-Deoxy-D-manno-octulosonate 8-phosphate + Orthophosphate <=> Phosphoenolpyruvate + D-Arabinose 5-phosphate + H2O (R03254, EC 2.5.1.55). Catalysed by 2-dehydro-3-deoxyphosphooctonate aldolase (KDO 8-P synthase): C3V43_05420.
* 3-Deoxy-D-manno-octulosonate 8-phosphate => 3-Deoxy-D-manno-octulosonate. 3-Deoxy-D-manno-octulosonate 8-phosphate + H2O <=> 3-Deoxy-D-manno-octulosonate + Orthophosphate (R03350, EC 3.1.3.45). Catalysed by 3-deoxy-D-manno-octulosonate 8-phosphate phosphatase (KDO 8-P phosphatase): C3V43_01605.
* 3-Deoxy-D-manno-octulosonate => CMP-3-deoxy-D-manno-octulosonate. CTP + 3-Deoxy-D-manno-octulosonate <=> Diphosphate + CMP-3-deoxy-D-manno-octulosonate (R03351, EC 2.7.7.38). Catalysed by 3-deoxy-manno-octulosonate cytidylyltransferase (CMP-KDO synthetase): kdsB (C3V43_04385).
* Octadecanoyl-[acyl-carrier protein] + H. pylori KDO2-lipid IVA <=> Stearoyl-KDO2-lipid IVA + Acyl-carrier protein (R12193, EC 2.3.1.-). Catalysed by Kdo2-lipid IVA lauroyltransferase/acyltransferase: C3V43_00200.
* D-Arabinose 5-phosphate <=> D-Ribulose 5-phosphate (R01530, EC 5.3.1.13). Catalysed by arabinose-5-phosphate isomerase: C3V43_08420.
* 3-Deoxy-D-manno-octulosonyl-lipid IV(A) + CMP-3-deoxy-D-manno-octulosonate <=> Di[3-deoxy-D-manno-octulosonyl]-lipid IV(A) + CMP (R06285, EC 2.4.99.13). Catalysed by 3-deoxy-D-manno-octulosonic-acid transferase: C3V43_06495.
